Pathway: Citrate cycle (TCA cycle) - Microvirga ossetica
KEGG pathway moc00020
Organism: Microvirga ossetica (Prokaryotes > Bacteria > Alphaproteobacteria > Microvirga)
Derived from the reference map by orthology, which does not show that the pathway is active here.
Class: Metabolism > Carbohydrate metabolism

The citrate cycle (TCA cycle, Krebs cycle) is an important aerobic pathway for the final steps of the oxidation of carbohydrates and fatty acids. The cycle starts with acetyl-CoA, the activated form of acetate, derived from glycolysis and pyruvate oxidation for carbohydrates and from beta oxidation of fatty acids. The two-carbon acetyl group in acetyl-CoA is transferred to the four-carbon compound of oxaloacetate to form the six-carbon compound of citrate. In a series of reactions two carbons in citrate are oxidized to CO2 and the reaction pathway supplies NADH for use in the oxidative phosphorylation and other metabolic processes. The pathway also supplies important precursor metabolites including 2-oxoglutarate. At the end of the cycle the remaining four-carbon part is transformed back to oxaloacetate. According to the genome sequence data, many organisms seem to lack genes for the full cycle, but contain genes for specific segments.

Citrate cycle (TCA cycle, Krebs cycle) (module M00009, complete in this genome):
(1) Acetyl-CoA + Oxaloacetate <=> Citrate. Citrate + CoA <=> Acetyl-CoA + H2O + Oxaloacetate (R00351, EC 2.3.3.1). Catalysed by citrate synthase: BB934_27220, BB934_36750, BB934_05590, BB934_05595.
(2) Citrate <=> Isocitrate. Citrate <=> cis-Aconitate + H2O (R01325, EC 4.2.1.3). Catalysed by aconitate hydratase: BB934_16680, BB934_12995. Then: Isocitrate <=> cis-Aconitate + H2O (R01900, EC 4.2.1.3). Catalysed by aconitate hydratase: BB934_16680, BB934_12995. Alternatively: Citrate <=> Isocitrate (R01324, EC 4.2.1.3). Catalysed by aconitate hydratase: BB934_16680, BB934_12995.
(3) Isocitrate => 2-Oxoglutarate. Isocitrate + NADP+ <=> Oxalosuccinate + NADPH + H+ (R01899, EC 1.1.1.42). Catalysed by isocitrate dehydrogenase: BB934_20365. Then: Oxalosuccinate <=> 2-Oxoglutarate + CO2 (R00268, EC 1.1.1.42). Catalysed by isocitrate dehydrogenase: BB934_20365. Alternatively: Isocitrate + NADP+ <=> 2-Oxoglutarate + CO2 + NADPH + H+ (R00267, EC 1.1.1.42). Catalysed by isocitrate dehydrogenase: BB934_20365.
(4) 2-Oxoglutarate + Enzyme N6-(lipoyl)lysine => [Dihydrolipoyllysine-residue succinyltransferase] S-succinyldihydrolipoyllysine. 2-Oxoglutarate + Thiamin diphosphate <=> 3-Carboxy-1-hydroxypropyl-ThPP + CO2 (R00621, EC 1.2.4.2). Catalysed by 2-oxoglutarate dehydrogenase E1 component: BB934_14060. Then: 3-Carboxy-1-hydroxypropyl-ThPP + Enzyme N6-(lipoyl)lysine <=> [Dihydrolipoyllysine-residue succinyltransferase] S-succinyldihydrolipoyllysine + Thiamin diphosphate (R03316, EC 1.2.4.2). Catalysed by 2-oxoglutarate dehydrogenase E1 component: BB934_14060. Alternatively: 2-Oxoglutarate + Enzyme N6-(lipoyl)lysine <=> [Dihydrolipoyllysine-residue succinyltransferase] S-succinyldihydrolipoyllysine + CO2 (R01700, EC 1.2.4.2). Catalysed by 2-oxoglutarate dehydrogenase E1 component: BB934_14060.
(5) [Dihydrolipoyllysine-residue succinyltransferase] S-succinyldihydrolipoyllysine <=> Succinyl-CoA + Enzyme N6-(dihydrolipoyl)lysine. Succinyl-CoA + Enzyme N6-(dihydrolipoyl)lysine <=> CoA + [Dihydrolipoyllysine-residue succinyltransferase] S-succinyldihydrolipoyllysine (R02570, EC 2.3.1.61). Catalysed by 2-oxoglutarate dehydrogenase E2 component (dihydrolipoamide succinyltransferase): BB934_14070.
(6) Enzyme N6-(dihydrolipoyl)lysine <=> Enzyme N6-(lipoyl)lysine. Enzyme N6-(dihydrolipoyl)lysine + NAD+ <=> Enzyme N6-(lipoyl)lysine + NADH + H+ (R07618, EC 1.8.1.4). Catalysed by dihydrolipoyl dehydrogenase: BB934_27355, BB934_16045, BB934_33620, BB934_14075.
(7) Succinyl-CoA <=> Succinate. ATP + Succinate + CoA <=> ADP + Orthophosphate + Succinyl-CoA (R00405, EC 6.2.1.5). Catalysed by succinyl-CoA synthetase alpha subunit: BB934_14055; succinyl-CoA synthetase beta subunit: BB934_14050.
(8) Succinate <=> Fumarate. Quinone + Succinate <=> Hydroquinone + Fumarate (R02164, EC 1.3.5.1). Catalysed by succinate dehydrogenase flavoprotein subunit: BB934_14015; succinate dehydrogenase iron-sulfur subunit: BB934_14020; succinate dehydrogenase cytochrome b subunit: BB934_14005; succinate dehydrogenase membrane anchor subunit: BB934_14010.
(9) Fumarate <=> (S)-Malate. (S)-Malate <=> Fumarate + H2O (R01082, EC 4.2.1.2). Catalysed by fumarate hydratase, class II: BB934_19260.
(10) (S)-Malate <=> Oxaloacetate. (S)-Malate + NAD+ <=> Oxaloacetate + NADH + H+ (R00342, EC 1.1.1.37). Catalysed by malate dehydrogenase: BB934_14045.

Pyruvate oxidation, pyruvate => acetyl-CoA (module M00307, complete in this genome):
(1) Pyruvate + Thiamin diphosphate => 2-(alpha-Hydroxyethyl)thiamine diphosphate. Pyruvate + Thiamin diphosphate <=> 2-(alpha-Hydroxyethyl)thiamine diphosphate + CO2 (R00014, EC 1.2.4.1). Catalysed by pyruvate dehydrogenase E1 component subunit alpha: BB934_27335; pyruvate dehydrogenase E1 component subunit beta: BB934_27340; pyruvate dehydrogenase E1 component: BB934_33630, BB934_13295.
(2) 2-(alpha-Hydroxyethyl)thiamine diphosphate + Enzyme N6-(lipoyl)lysine <=> [Dihydrolipoyllysine-residue acetyltransferase] S-acetyldihydrolipoyllysine + Thiamin diphosphate (R03270, EC 1.2.4.1). Catalysed by pyruvate dehydrogenase E1 component subunit alpha: BB934_27335; pyruvate dehydrogenase E1 component subunit beta: BB934_27340; pyruvate dehydrogenase E1 component: BB934_33630, BB934_13295.
(3) [Dihydrolipoyllysine-residue acetyltransferase] S-acetyldihydrolipoyllysine <=> Acetyl-CoA + Enzyme N6-(dihydrolipoyl)lysine. Acetyl-CoA + Enzyme N6-(dihydrolipoyl)lysine <=> CoA + [Dihydrolipoyllysine-residue acetyltransferase] S-acetyldihydrolipoyllysine (R02569, EC 2.3.1.12). Catalysed by pyruvate dehydrogenase E2 component (dihydrolipoyllysine-residue acetyltransferase): BB934_27350, BB934_33625.
Alternative to steps 1-3: Pyruvate => Acetyl-CoA. Pyruvate + CoA + NAD+ <=> Acetyl-CoA + CO2 + NADH + H+ (R00209, EC 1.2.1.104). Catalysed by pyruvate dehydrogenase E1 component subunit alpha: BB934_27335; pyruvate dehydrogenase E1 component subunit beta: BB934_27340; pyruvate dehydrogenase E1 component: BB934_33630, BB934_13295; dihydrolipoyl dehydrogenase: BB934_27355, BB934_16045, BB934_33620, BB934_14075; pyruvate dehydrogenase E2 component (dihydrolipoyllysine-residue acetyltransferase): BB934_27350, BB934_33625.
(4) Enzyme N6-(dihydrolipoyl)lysine <=> Enzyme N6-(lipoyl)lysine. Reaction R07618 (BB934_27355, BB934_16045, BB934_33620, BB934_14075), as in step 6 of module M00009.

Further reactions:
Oxaloacetate => Phosphoenolpyruvate. ATP + Oxaloacetate <=> ADP + Phosphoenolpyruvate + CO2 (R00341, EC 4.1.1.49). Catalysed by phosphoenolpyruvate carboxykinase (ATP): BB934_11270.

Compounds on the reference map, across all species:
Pyruvate; Acetyl-CoA; 2-Oxoglutarate; Oxaloacetate; Succinate; Thiamin diphosphate; Phosphoenolpyruvate; Succinyl-CoA; Fumarate; (S)-Malate; Citrate; Isocitrate; cis-Aconitate; 2-(alpha-Hydroxyethyl)thiamine diphosphate; Oxalosuccinate; 3-Carboxy-1-hydroxypropyl-ThPP; Enzyme N6-(lipoyl)lysine; Enzyme N6-(dihydrolipoyl)lysine; [Dihydrolipoyllysine-residue succinyltransferase] S-succinyldihydrolipoyllysine; [Dihydrolipoyllysine-residue acetyltransferase] S-acetyldihydrolipoyllysine

Modules complete in this genome:
Citrate cycle, first carbon oxidation, oxaloacetate => 2-oxoglutarate (M00010)
Citrate cycle, second carbon oxidation, 2-oxoglutarate => oxaloacetate (M00011)
Gluconeogenesis, oxaloacetate => fructose-6P (M00003)
Citrate cycle (TCA cycle, Krebs cycle) (M00009)
Pyruvate oxidation, pyruvate => acetyl-CoA (M00307)

Related pathways:
Glycolysis / Gluconeogenesis; Ascorbate and aldarate metabolism; Fatty acid biosynthesis; Fatty acid degradation; Oxidative phosphorylation; Arginine biosynthesis; Alanine, aspartate and glutamate metabolism; Valine, leucine and isoleucine degradation; Tyrosine metabolism; D-Amino acid metabolism; Glyoxylate and dicarboxylate metabolism
